EMBL GEMs Crenobacter luteus CN10, a genome-scale metabolic model of Crenobacter luteus CN10: subsystems with one or two reactions
The model file names no subsystems; reactions are grouped by the subsystem or pathway that their identifiers have in BiGG, VMH, KEGG or MetaCyc, so a group may be only a fragment of its pathway.

Benzoate degradation
1. 3-oxoadipyl-CoA thiolase (3OXCOAT), EC 2.3.1.174
   CoA + 3-Oxoadipyl-CoA => Acetyl-CoA + Succinyl-CoA  (cytosol)
   Genes: WP_066610501.1 or WP_066614131.1 or WP_066614185.1

Urea cycle and metabolism of amino groups
1. 4-Aminobutyraldehyde:NAD+ oxidoreductase (4ABUTD), EC 1.2.1.3
   4-Aminobutanal + H2O + NADP+ => 4-Aminobutanoate + 2 H+ + NADPH  (cytosol)
   Genes: WP_066612645.1

Aminosugars metabolism
1. Phosphoacetylglucosamine mutase (ACGAMPM), EC 5.4.2.3
   N-Acetyl-D-glucosamine 6-phosphate <=> N-Acetyl-D-glucosamine 1-phosphate  (cytosol)

Fatty Acid Degradation
1. Acyl-CoA dehydrogenase (hexanoyl-CoA) (ACOAD2), EC 1.3.1.44
   H+ + Trans-Hex-2-enoyl-CoA + NADH => Hexanoyl-CoA (n-C6:0CoA) + NAD+  (cytosol)
   Genes: WP_066609824.1
2. Fatty acid  CoA ligase  tetradecanoate (FACOAL140)
   ATP + CoA + Tetradecanoate (n-C14:0) => AMP + Diphosphate + Tetradecanoyl-CoA (n-C14:0CoA)  (cytosol)
   Genes: WP_066612025.1

Nucleotides and nucleic acids
1. Deoxycytidine kinase (ADADir), EC 2.7.1.145, 2.7.1.213, 2.7.1.74
   ATP + Deoxycytidine => ADP + DCMP + H+  (cytosol)
   Genes: WP_066614395.1
2. Uricase (URIC), EC 1.7.3.3
   2 H2O + O2 + Urate => Allantoin + CO2 + Hydrogen peroxide  (cytosol)
   Genes: WP_066611335.1 or WP_066611346.1

Purine synthesis
1. Adenosine kinase (ADNK3)
   Adenosine + GTP => AMP + GDP + H+  (cytosol)
   Genes: WP_066609989.1
2. Adenosine kinase (ADNK4)
   Adenosine + DGTP => AMP + DGDP + H+  (cytosol)
   Genes: WP_066609989.1

Thiamine metabolism
1. 4 amino 5 hydroxymethyl 2 methylpyrimidine synthetase (AHMMPS)
   5-amino-1-(5-phospho-D-ribosyl)imidazole + 2 H+ => 4-Amino-5-hydroxymethyl-2-methylpyrimidine + Glycolaldehyde + Phosphate  (cytosol)

Coenzymes and prosthetic groups
1. 4 amino 5 hydroxymethyl 2 methylpyrimidine synthetase (AHMMPS_1)
   5-amino-1-(5-phospho-D-ribosyl)imidazole + H2O => 4-Amino-5-hydroxymethyl-2-methylpyrimidine + Glycolaldehyde + 0.5 O2 + Phosphate  (cytosol)

Purine metabolism (De novo)
1. Phosphoribosylaminoimidazole carboxylase  ATP dependent (AIRC1)
   5-amino-1-(5-phospho-D-ribosyl)imidazole + ATP + CO2 + H2O => 5-amino-1-(5-phospho-D-ribosyl)imidazole-4-carboxylate + ADP + 2 H+ + Phosphate  (cytosol)
   Genes: WP_066610235.1 and WP_066610237.1

TCA cycle
1. Pyruvate dehydrogenase (dihydrolipoamide dehydrogenase) reversible (PDHcr), EC 1.8.1.4
   NAD+ + Dihydrolipoamide => H+ + NADH + Lipoamide  (cytosol)
   Genes: WP_066612641.1
2. Oxoglutarate dehydrogenase (lipoamide) (AKGDa), EC 1.2.4.2
   2-Oxoglutarate + H+ + Lipoamide <=> CO2 + S Succinyldihydrolipoamide  (cytosol)
   Genes: WP_066612635.1

Amino Acid Metabolism
1. L-alanine dehydrogenase (ALAD_L), EC 1.4.1.1
   L-Alanine + H2O + NAD+ => H+ + NADH + Ammonium + Pyruvate  (cytosol)
   Genes: WP_066609480.1
2. Ornithine transacetylase (ORNTAC), EC 2.3.1.35
   N2-Acetyl-L-ornithine + L-Glutamate <=> N-Acetyl-L-glutamate + Ornithine  (cytosol)
   Genes: WP_066609383.1

beta-Alanine metabolism
1. B alanine pyruvate aminotransferase (APATr), EC 2.6.1.18
   Beta-Alanine + Pyruvate <=> L-Alanine + Malonate semialdehyde  (cytosol)

ATP-driven transport
1. L-arginine transport via ABC system (ARGabc), EC 3.6.3.21
   ATP [cytosol] + H2O [cytosol] + L-Arginine [extracellular space] => ADP [cytosol] + L-Arginine [cytosol] + H+ [cytosol] + Phosphate [cytosol]
   Genes: WP_066609786.1 and WP_066609792.1 and WP_066609795.1 and WP_066609797.1
2. L-lysine transport via ABC system (LYSabc), EC 3.6.3.21
   ATP [cytosol] + H2O [cytosol] + L-Lysine [extracellular space] => ADP [cytosol] + H+ [cytosol] + L-Lysine [cytosol] + Phosphate [cytosol]
   Genes: WP_066609786.1 and WP_066609792.1 and WP_066609795.1 and WP_066609797.1

Glycine, serine and threonine metabolism
1. Betaine-aldehyde dehydrogenase (BETALDHx), EC 1.2.1.8
   Betaine aldehyde + H2O + NAD+ => Glycine betaine + 2 H+ + NADH  (cytosol)
   Genes: WP_066613811.1
2. SER AL (SER_AL), EC 4.3.1.19
   L-Serine => H+ + Pyruvate + Ammonia  (cytosol)
   Genes: WP_066614579.1

Aromatic Compounds Degradation, Toluene Pathway
1. Catechol 2 3 dioxygenase (CAT23DOX), EC 1.13.11.2
   O2 + Catechol => 2-Hydroxymuconate semialdehyde  (cytosol)
   Genes: WP_066614305.1
2. 2 hydroxymuconic semi aldehyde (HMSH), EC 3.7.1.9
   H2O + 2-Hydroxymuconate semialdehyde => Formate + 2 H+ + 2-Oxopent-4-enoate  (cytosol)
   Genes: WP_066611085.1

Cellulose Metabolism
1. Cellobiose phosphorylase (CEPA), EC 2.4.1.20
   Phosphate + Cellobiose <=> D-Glucose 1-phosphate + D-Glucose  (cytosol)

Other Amino Acid Metabolism
1. Choline dehydrogenase (CHOLD), EC 1.1.1.1
   Choline + NAD+ => Betaine aldehyde + H+ + NADH  (cytosol)
   Genes: WP_066613813.1

Transport, ABC system
1. Choline sulfate ABC transporter (CHOLSabc)
   ATP [cytosol] + H2O [cytosol] + Choline sulfate [periplasm] => ADP [cytosol] + H+ [cytosol] + Phosphate [cytosol] + Choline sulfate [cytosol]

Alternate Carbon and Nitrogen source, Amines and Polyamines Metabolism
1. CHOLINE-SULFATASE-RXN (CHOLSH), EC 3.1.6.6
   H2O + Choline sulfate => Choline + H+ + Sulfate  (cytosol)

Pyrimidine metabolism
1. DCTP deaminase (DCTPD2), EC 3.5.4.13
   CTP + H+ + H2O => Ammonium + UTP  (cytosol)
   Genes: WP_066613065.1

Purine metabolism
1. Deoxyguanosine kinase (DGNSK), EC 2.7.1.113, 2.7.1.145, 2.7.1.74
   ATP + Deoxyguanosine => ADP + DGMP + H+  (cytosol)

Lysine biosynthesis
1. Dihydrodipicolinate reductase (NADH) reversible (DHDPRx_r), EC 1.3.1.26
   2,3-Dihydrodipicolinate + H+ + NADH <=> NAD+ + 2,3,4,5-Tetrahydrodipicolinate  (cytosol)
   Genes: WP_066614810.1

Phenylacetyl-CoA pathway
1. 1,2-Dihydroxy-1,2-dihydrophenylacetyl-CoA Hydratase/Isomerase/Ketothiolase complex (DHPACCOAHIT)
   CoA + 2 H2O + 1,2-Dihydroxy-1,2-dihydrophenylacetyl-CoA => (3S)-3-Hydroxyadipyl-CoA + Acetyl-CoA + H+ + H2  (cytosol)
   Genes: WP_066612861.1 and WP_066614113.1 and WP_066614131.1

Riboflavin metabolism
1. GTP cyclohydrolase II (GTPCII)
   GTP + 3 H2O => Formate + 2 H+ + Diphosphate + 2 5 Diamino 6 hydroxy 4 5 phosphoribosylamino pyrimidine  (cytosol)
   Genes: WP_066609411.1 or WP_066609493.1
2. Diaminohydroxyphosphoribosylaminopyrimidine deaminase (DHPPDA)
   H+ + H2O + 2 5 Diamino 6 hydroxy 4 5 phosphoribosylamino pyrimidine => 5-Amino-6-(5'-phosphoribosylamino)uracil + Ammonium  (cytosol)
   Genes: WP_066614667.1

Methane metabolism
1. Formate dehydrogenase (FDH), EC 1.2.1.2
   Formate + NAD+ => CO2 + NADH  (cytosol)
   Genes: WP_066612119.1 and WP_066612677.1

Energy Metabolism
1. Quinon:iron(III) oxidoreductase (FERIRDe)
   2 Fe3+ [extracellular space] + Ubiquinol [cytosol] => 2 Fe2+ [extracellular space] + 2 H+ [extracellular space] + Ubiquinone [cytosol]
2. NADH dehydrogenase (NADHDH)
   3 H+ [cytosol] + NADH [cytosol] + Ubiquinone [cytosol] => NAD+ [cytosol] + 2 H+ [extracellular space] + Ubiquinol [cytosol]
   Genes: WP_066611919.1

Photosynthesis
1. Ferredoxin---NADP+ reductase (FNOR), EC 1.18.1.2
   H+ + NADP+ + 2 Reduced ferredoxin <=> NADPH + 2 Oxidized ferredoxin  (cytosol)

Glyoxylate Metabolism
1. Glyoxalate carboligase (GLXCL), EC 4.1.1.47
   2 Glyoxylate + H+ => 2-Hydroxy-3-oxopropanoate + CO2  (cytosol)
   Genes: WP_066611322.1

Glyoxylate and dicarboxylate metabolism
1. Glycolate oxidase (GLYCTO1), EC 1.1.3.15
   Glycolate + O2 => Glyoxylate + Hydrogen peroxide  (cytosol)
   Genes: WP_066609759.1 or (WP_066610214.1 and WP_066610216.1 and WP_066610277.1)
2. Glyoxylate oxidase (GLXO1)
   Glyoxylate + H2O + NAD+ => 2 H+ + NADH + Oxalate  (cytosol)
   Genes: WP_066612645.1

Glycerolipid metabolism
1. D-Glyceraldehyde dehydrogenase (GLYALDDr), EC 1.2.1.3
   D-Glyceraldehyde + H2O + NAD+ => (R)-Glycerate + 2 H+ + NADH  (cytosol)
   Genes: WP_066612645.1

Glutathione metabolism
1. Glutathione peridoxase (GTHPi), EC 1.11.1.9
   2 Reduced glutathione + Hydrogen peroxide => Oxidized glutathione + 2 H2O  (cytosol)
   Genes: WP_066611743.1 or WP_066613062.1

Butanoate metabolism
1. HCO3 equilibration reaction (HCO3E), EC 4.2.1.1
   CO2 + H2O <=> H+ + Bicarbonate  (cytosol)
   Genes: WP_066611562.1 (can also be spontaneous)

Terpenoid backbone biosynthesis
1. Hydroxymethylglutaryl-CoA lyase (HMGL), EC 4.1.3.4
   Hydroxymethylglutaryl CoA => Acetoacetate + Acetyl-CoA  (cytosol)
   Genes: WP_066610663.1

Channel-type facilitator
1. Potassium transport out via proton antiport (Kt3r)
   Potassium [cytosol] + H+ [extracellular space] => H+ [cytosol] + Potassium [extracellular space]
   Genes: WP_066610913.1 or WP_066610917.1 or WP_066610919.1 or WP_066610920.1

Starch and sucrose metabolism
1. Alpha glucosidase (MALT), EC 3.2.1.20
   H2O + Maltose => 2 D-Glucose  (cytosol)
   Genes: WP_066613879.1 or WP_066613897.1

Polyprenyl Metabolism
1. 2C-methyl-D-erythritol 2,4 cyclodiphosphate dehydratase (MECDPDH)
   2-C-methyl-D-erythritol 2,4-cyclodiphosphate + H+ => 1-hydroxy-2-methyl-2-(E)-butenyl 4-diphosphate + H2O  (cytosol)
   Genes: WP_066611428.1

Carbohydrates and related molecules
1. Maltodextrin glucosidase  dextrin (MLTG6)
   2 H2O + Dextrin => 2 D-Glucose  (cytosol)
   Genes: WP_066613879.1

1 2 Propanediol Catabolism
1. Methylmalonate-semialdehyde dehydrogenase (propanol) (MMSAD2), EC 1.2.1.87
   CoA + NAD+ + Propanal <=> H+ + NADH + Propanoyl-CoA  (cytosol)
   Genes: WP_082824156.1

Inositol Metabolism
1. Methylmalonate-semialdehyde dehydrogenase (malonic semialdehyde) (MMSAD3), EC 1.2.1.27
   CoA + Malonate semialdehyde + NAD+ => Acetyl-CoA + CO2 + NADH  (cytosol)
   Genes: WP_082824156.1

Other
1. Ammomnium proton dissociation (NH3c)
   H+ + Ammonia <=> Ammonium  (cytosol)
   Genes: none (spontaneous)

Biomass and maintenance functions
1. Nucleoside-triphosphatase (ATP) (NTP1), EC 3.6.4.9
   ATP + H2O => ADP + H+ + Phosphate  (cytosol)
   Genes: WP_066611718.1 or WP_066612323.1 or WP_066612942.1 or WP_066614142.1
2. ATP maintenance requirement (ATPM), EC 3.6.1.15, 3.6.1.3, 3.6.1.5
   ATP + H2O => ADP + H+ + Phosphate  (cytosol)
   Genes: none (spontaneous)

Nitrite metabolism
1. NTRARz
   Nitrate + Reduced thioredoxin => H2O + Nitrite + Oxidized thioredoxin  (cytosol)
   Genes: WP_066611687.1

ORN transport
1. Ornithine transport via ABC system (ORNabc), EC 3.6.3.21
   ATP [cytosol] + H2O [cytosol] + Ornithine [extracellular space] => ADP [cytosol] + H+ [cytosol] + Ornithine [cytosol] + Phosphate [cytosol]
   Genes: WP_066609786.1 and WP_066609792.1 and WP_066609795.1 and WP_066609797.1

Gluconeogenesis
1. Pyruvate dehydrogenase (lipoamide) (PDHa), EC 1.2.4.1
   H+ + Pyruvate + Lipoamide => CO2 + S-Acetyldihydrolipoamide  (cytosol)
   Genes: WP_066611108.1
2. Pyruvate dehydrogenase (dihydrolipoamide) reversible (PDHbr), EC 2.3.1.12
   CoA + S-Acetyldihydrolipoamide <=> Acetyl-CoA + Dihydrolipoamide  (cytosol)
   Genes: WP_066611110.1 or WP_066614400.1

Phenylalanine metabolism
1. Phenylacetyl-CoA oxygenase/reductase (PHACOAOR)
   H2 + O2 + Phenylacetyl-CoA => 1,2-Dihydroxy-1,2-dihydrophenylacetyl-CoA  (cytosol)
   Genes: WP_066614121.1 and WP_066614123.1 and WP_066614125.1 and WP_066614127.1 and WP_082824223.1

Respiration
1. Polyphosphate kinase (PPK2r)
   ATP + Diphosphate => ADP + Inorganic triphosphate  (cytosol)
   Genes: WP_066610728.1 or WP_066612427.1
2. Polyphosphate kinase (PPKr)
   ATP + Phosphate => ADP + Diphosphate  (cytosol)
   Genes: WP_066610728.1

Redox Metabolism
1. Peroxidase (multiple substrates) (PRDX), EC 1.11.1.7
   Hydrogen peroxide + Methanol => Formaldehyde + 2 H2O  (cytosol)
   Genes: WP_066609538.1

Vitamin B6 metabolism
1. Pyridoxine oxidase (PYDXNO), EC 1.4.3.5
   O2 + Pyridoxine => Hydrogen peroxide + Pyridoxal  (cytosol)
   Genes: WP_066610080.1 or WP_066612461.1

Pyridoxine Metabolism
1. Pyridoxal oxidase (PYDXO), EC 1.4.3.5
   2 Hydrogen peroxide + Pyridoxamine => 2 H2O + Ammonium + 0.5 O2 + Pyridoxal  (cytosol)
   Genes: WP_066610080.1

Alternate Carbon source
1. Raffinose hydrolase (RAFHpp), EC 3.2.1.26
   H2O + Raffinose => D-Fructose + Melibiose  (periplasm)

Oxidoreduction of electron transfer metabolites
1. Succinyl-coA reductase (NADPH) (SSCOARy), EC 1.2.1.76
   H+ + NADPH + Succinyl-CoA <=> CoA + NADP+ + Succinic semialdehyde  (cytosol)
   Genes: WP_066614078.1

SUCC transport
1. Succinate transport via ABC system (SUCCabc)
   ATP [cytosol] + H2O [cytosol] + Succinate [extracellular space] => ADP [cytosol] + H+ [cytosol] + Phosphate [cytosol] + Succinate [cytosol]
   Genes: WP_082824168.1

SUC transport
1. Sucrose transport in via ABC transport (SUCRabc)
   ATP [cytosol] + H2O [cytosol] + Sucrose [extracellular space] => ADP [cytosol] + H+ [cytosol] + Phosphate [cytosol] + Sucrose [cytosol]

Cofactor and Prosthetic Group Metabolism
1. Hydrogen peroxide reductase (thioredoxin) (THIORDXi), EC 1.11.1.16
   Hydrogen peroxide + Reduced thioredoxin => 2 H2O + Oxidized thioredoxin  (cytosol)
   Genes: (WP_066611741.1 and WP_066613003.1) or (WP_066613003.1 and WP_066614428.1)

Tryptophan metabolism
1. Tryptophan transaminase (TRPTA), EC 2.6.1.27
   2-Oxoglutarate + L-Tryptophan <=> L-Glutamate + Indolepyruvate  (cytosol)
   Genes: WP_066610456.1 or WP_066613751.1 or WP_066614082.1 or WP_066614952.1 or WP_082824197.1

Aminosugar metabolism
1. UDP-N-acetyl-D-glucosamine 2-epimerase (Hydrolysis) (UAG2EMA), EC 5.1.3.7
   H2O + UDP-N-acetyl-D-glucosamine => N-Acetyl-D-mannosamine + H+ + UDP  (cytosol)
   Genes: WP_066612201.1